MapMan bin: Cell cycle organisation > mitosis and meiosis > sister chromatid separation > cohesin loading > SCC2-SCC4 adherin complex
Species: Arabidopsis thaliana
Database: MapMan bin assignment (PLAZA 5.0)
Identifier: 13.3.4.2.1
Parent bin: Cell cycle organisation > mitosis and meiosis > sister chromatid separation > cohesin loading
Child terms with annotated genes: Cell cycle organisation > mitosis and meiosis > sister chromatid separation > cohesin loading > SCC2-SCC4 adherin complex > adherin (SCC2) (1); Cell cycle organisation > mitosis and meiosis > sister chromatid separation > cohesin loading > SCC2-SCC4 adherin complex > adherin (SCC4) (1)

Cell cycle organisation > mitosis and meiosis > sister chromatid separation > cohesin loading > SCC2-SCC4 adherin complex > adherin (SCC2) (1):
- EMB2773 (PHD finger family protein)

Cell cycle organisation > mitosis and meiosis > sister chromatid separation > cohesin loading > SCC2-SCC4 adherin complex > adherin (SCC4) (1):
- AT5G51340 (Tetratricopeptide repeat (TPR)-like superfamily protein)
